Hydrogen sulfide biosynthesis in Staphylococcus pragensis

Class: Sulfur metabolism. Proteins placed by automatic annotation (unreviewed entries).

Sub-pathway: sulfite from sulfate
Step 2 of 3: adenylyl-sulfate kinase (EC 2.7.1.25). Genes: cysC (E2558_09950, A0A4Z1AX68)
  adenosine 5'-phosphosulfate + ATP = 3'-phosphoadenylyl sulfate + ADP + H(+) [RHEA:24152]

Sub-pathway: hydrogen sulfide from sulfite (NADPH route)
Step 1 of 1: assimilatory sulfite reductase (NADPH) (EC 1.8.1.2). Genes: cysI (E2558_09925, A0A4Z1BI64)
  hydrogen sulfide + 3 NADP(+) + 3 H2O = sulfite + 3 NADPH + 4 H(+) [RHEA:13801]
